# Inositol phosphate metabolism - Ehrlichia japonica
KEGG pathway ehh00562
Organism: Ehrlichia japonica (Prokaryotes > Bacteria > Alphaproteobacteria > Ehrlichia)
Genes are placed on KEGG's reference pathway by orthology. The organism may not use every step.
Class: Metabolism > Carbohydrate metabolism

## Reactions
* 1D-myo-Inositol 3-phosphate => myo-Inositol. 1D-myo-Inositol 3-phosphate + H2O <=> myo-Inositol + Orthophosphate (R01187, EC 3.1.3.25). Catalysed by myo-inositol-1(or 4)-monophosphatase: EHF_0678.
* Inositol 1-phosphate => myo-Inositol. Inositol 1-phosphate + H2O <=> myo-Inositol + Orthophosphate (R01185, EC 3.1.3.25). Catalysed by myo-inositol-1(or 4)-monophosphatase: EHF_0678.
* Glycerone phosphate => D-Glyceraldehyde 3-phosphate. D-Glyceraldehyde 3-phosphate <=> Glycerone phosphate (R01015, EC 5.3.1.1). Catalysed by triosephosphate isomerase (TIM): tpiA (EHF_0575).
* myo-Inositol 4-phosphate => myo-Inositol. myo-Inositol 4-phosphate + H2O <=> myo-Inositol + Orthophosphate (R01186, EC 3.1.3.25). Catalysed by myo-inositol-1(or 4)-monophosphatase: EHF_0678.
